Tryptophan metabolism in Eggerthella lenta 326I6NA
Subsystem of AGORA2 Eggerthella lenta 326I6NA, a genome-scale metabolic model of Eggerthella lenta 326I6NA, version 2.01. It holds 10 reactions and 10 genes.

1. 5-Hydroxy-L-Tryptophan Decarboxy-Lyase, EC 4.1.1.28
   5-hydroxy-L-tryptophan + H+ => CO2 + Serotonin  (cytosol)
   Genes: Eggerthella_lenta_326I6NA.CDS.971 or Eggerthella_lenta_326I6NA.CDS.971_CDS

2. 5-Hydroxykynurenamine Decarboxy-Lyase, EC 4.1.1.28
   5-hydroxykynurenine + H+ => 5-Hydroxykynurenamine + CO2  (cytosol)
   Genes: Eggerthella_lenta_326I6NA.CDS.971_CDS or Eggerthella_lenta_326I6NA.CDS.971

3. Acetyl Coenzyme A C-Acetyltransferase, EC 2.3.1.9
   2 Acetyl-CoA <=> Acetoacetyl-CoA + CoA  (cytosol)
   Genes: (Eggerthella_lenta_326I6NA.CDS.1805 or Eggerthella_lenta_326I6NA.CDS.1805_CDS) or (Eggerthella_lenta_326I6NA.CDS.1805_CDS or Eggerthella_lenta_326I6NA.CDS.1805)

4. 5-(2-Formylethyl)-4,6-dihydroxypicolinate: NADP+ Oxidoreductase
   5-(beta-Formylethyl)-4,6-dihydroxypicolinate + H2O + NADP+ <=> 5-(beta-Carboxyethyl)-4,6-dihydroxypicolinate + 2 H+ + NADPH  (cytosol)
   Genes: Eggerthella_lenta_326I6NA.CDS.1036 or Eggerthella_lenta_326I6NA.CDS.1036_CDS

5. 5-(2-Formylethyl)-4,6-dihydroxypicolinate: NAD+ Oxidoreductase
   5-(beta-Formylethyl)-4,6-dihydroxypicolinate + H2O + NAD+ <=> 5-(beta-Carboxyethyl)-4,6-dihydroxypicolinate + 2 H+ + NADH  (cytosol)
   Genes: Eggerthella_lenta_326I6NA.CDS.1036_CDS or Eggerthella_lenta_326I6NA.CDS.1036

6. Catalase, EC 1.11.1.6
   2 3-hydroxyanthranilate + 4 O2 => Cinnavalininate + 2 Hydrogen peroxide + 4 H+ + 2 superoxide  (cytosol)
   Genes: Eggerthella_lenta_326I6NA.CDS.3086_CDS or Eggerthella_lenta_326I6NA.CDS.3086

7. tryptophan synthase (indoleglycerol phosphate), EC 4.2.1.20
   C-(3-Indolyl)-glycerol 3-phosphate + L-serine => Glyceraldehyde 3-phosphate + H2O + L-tryptophan  (cytosol)
   Genes: Eggerthella_lenta_326I6NA.CDS.2690_CDS or Eggerthella_lenta_326I6NA.CDS.2690

8. (1S,2R)-1-C-(indol-3-yl)glycerol 3-phosphate, EC 4.2.1.20
   C-(3-Indolyl)-glycerol 3-phosphate <=> Glyceraldehyde 3-phosphate + Indole  (cytosol)
   Genes: Eggerthella_lenta_326I6NA.CDS.2690_CDS or Eggerthella_lenta_326I6NA.CDS.2690

9. tryptophan synthase (indole), EC 4.2.1.122, 4.2.1.20
   Indole + L-serine => H2O + L-tryptophan  (cytosol)
   Genes: Eggerthella_lenta_326I6NA.CDS.2690_CDS or Eggerthella_lenta_326I6NA.CDS.2690

10. L-Tryptophan Decarboxy-Lyase, EC 4.1.1.28
   H+ + L-tryptophan => CO2 + Tryptamine  (cytosol)
   Genes: Eggerthella_lenta_326I6NA.CDS.971 or Eggerthella_lenta_326I6NA.CDS.971_CDS